A KEGG organism pathway
Organism: Photobacterium damselae subsp. damselae (Prokaryotes > Bacteria > other Gammaproteobacteria > Photobacterium)
The steps and any description are KEGG's general ones. This genome's genes are matched to them by orthology.

Interactions and regulation (reference wiring, genes placed by orthology):
  Key: -> activation, -| inhibition, => induced expression, =| repressed expression, --- binding, -+- dissociation, ..> indirect effect, -/- lost interaction, ... state change.
  CAY62_09265 [luxU] -> CAY62_09270 [luxO] (phosphorylation)
  CAY62_13230 [aphA] =| CAY62_12115 [hapR]
  CAY62_11455 [luxS] is linked to R-THMF (relation type not given)
  CAY62_13065 [crp] => CAY62_00995 [zur]

Genes:
  CAY62_11455: S-ribosylhomocysteine lyase [K07173; EC 4.4.1.21]
  CAY62_09265: phosphorelay protein LuxU [K10911]
  CAY62_09270: sigma-54-dependent Fis family transcriptional regulator [K10912]
  CAY62_00880: RNA-binding protein Hfq [K03666]
  CAY62_12115: LuxR family transcriptional regulator [K10913]
  CAY62_13230: transcriptional regulator [K10917]
  CAY62_04775: anthranilate synthase component I [K01657; EC 4.1.3.27]
  CAY62_04770: anthranilate synthase component II [K01658; EC 4.1.3.27]
  CAY62_09890: hypothetical protein [K12990; EC 2.4.1.-]
  CAY62_07510: 3-deoxy-7-phosphoheptulonate synthase [K01626; EC 2.5.1.54]
  CAY62_11390: 3-deoxy-7-phosphoheptulonate synthase [K01626; EC 2.5.1.54]
  CAY62_15490: 3-deoxy-7-phosphoheptulonate synthase [K01626; EC 2.5.1.54]
  CAY62_17010: DNA-binding response regulator [K07667]
  CAY62_11315: glutamate decarboxylase [K01580; EC 4.1.1.15]
  CAY62_05065: amino acid transporter [K20265]
  CAY62_11305: amino acid transporter [K20265]
  CAY62_01315: long-chain fatty acid--CoA ligase [K01897; EC 6.2.1.3]
  CAY62_04255: long-chain-fatty-acid--CoA ligase [K01897; EC 6.2.1.3]
  CAY62_08610: long-chain-fatty-acid--CoA ligase [K01897; EC 6.2.1.3]
  CAY62_15025: AMP-dependent synthetase [K01897; EC 6.2.1.3]
  CAY62_13065: transcriptional regulator Crp [K10914]
  CAY62_00995: transcriptional repressor [K09823]
  CAY62_06040: GTP cyclohydrolase [K01497; EC 3.5.4.25]
  CAY62_03020: riboflavin biosynthesis protein RibD [K11752; EC 3.5.4.26, 1.1.1.193]
  CAY62_09215: oligopeptide ABC transporter substrate-binding protein OppA [K15580]
  oppB (CAY62_09210): oligopeptide transporter permease [K15581]
  CAY62_09205: peptide ABC transporter permease [K15582]
  oppD (CAY62_09200): ABC transporter ATP-binding protein [K15583]
  CAY62_09195: oligopeptide ABC transporter ATP-binding protein OppF [K10823]
  CAY62_01685: peptide ABC transporter substrate-binding protein [K02035]
  CAY62_14600: nickel/dipeptide/oligopeptide ABC transporter substrate-binding protein [K02035]
  CAY62_17830: peptide ABC transporter substrate-binding protein [K02035]
  CAY62_17965: peptide-binding protein [K02035]
  CAY62_01680: peptide ABC transporter permease [K02033]
  CAY62_14605: ABC transporter permease [K02033]
  CAY62_17835: peptide ABC transporter permease [K02033]
  CAY62_17960: hypothetical protein [K02033]
  CAY62_01675: peptide ABC transporter permease [K02034]
  CAY62_14610: ABC transporter permease [K02034]
  CAY62_17840: peptide ABC transporter permease [K02034]
  CAY62_17955: hypothetical protein [K02034]
  CAY62_01670: ABC transporter ATP-binding protein [K02031]
  CAY62_10940: peptide ABC transporter ATP-binding protein [K02031]
  CAY62_14595: ABC transporter ATP-binding protein [K02031]
  CAY62_17950: hypothetical protein [K02031]
  CAY62_01665: ABC transporter ATP-binding protein [K02032]
  CAY62_10935: ABC transporter ATP-binding protein [K02032]
  CAY62_14205: membrane protein insertase YidC [K03217]
  CAY62_00430: preprotein translocase subunit SecE [K03073]
  CAY62_02065: preprotein translocase subunit SecG [K03075]
  CAY62_12855: preprotein translocase subunit SecY [K03076]
  CAY62_02775: preprotein translocase subunit YajC [K03210]
  CAY62_12260: preprotein translocase subunit SecA [K03070; EC 7.4.2.8]
  CAY62_13735: signal recognition particle-docking protein FtsY [K03110]
  CAY62_13375: preprotein translocase subunit SecB [K03071]
  CAY62_11440: signal recognition particle protein [K03106; EC 3.6.5.4]

This pathway is Quorum sensing - Photobacterium damselae subsp. damselae.
KEGG pathway pds02024
Class: Cellular Processes > Cellular community - prokaryotes
